Carbohydrates and related molecules in Dyadobacter crusticola DSM 16708
Subsystem of EMBL GEMs Dyadobacter crusticola DSM 16708, a genome-scale metabolic model of Dyadobacter crusticola DSM 16708. It holds 3 reactions and 2 genes.
The model file names no subsystems; reactions are grouped by the subsystem or pathway that their identifiers have in BiGG, VMH, KEGG or MetaCyc, so a group may be only a fragment of its pathway.

1. Gluconokinase, EC 2.7.1.12
   ATP + D Gluconate -> 6-Phospho-D-gluconate + ADP + H+  (cytosol)
   Genes: WP_031526042.1

2. Inositol catabolic reactions  lumped
   ATP + 2-Inosose -> ADP + Dihydroxyacetone phosphate + 2 H+ + Malonate semialdehyde  (cytosol)

3. Maltodextrin glucosidase  dextrin
   2 H2O + Dextrin -> 2 D-Glucose  (cytosol)
   Genes: WP_051663957.1